One subsystem of AGORA2 Rhizobium leguminosarum bv phaseoli CCGM1, a genome-scale metabolic model of Rhizobium leguminosarum bv phaseoli CCGM1, version 2.01: 10 reactions and 10 genes.

1. 4-amino-5-hydroxymethyl-2-methylpyrimidine synthetase
   5-amino-1-(5-phospho-D-ribosyl)imidazole + H2O -> 4-Amino-5-hydroxymethyl-2-methylpyrimidine + glycolaldehyde + 0.5 O2 + phosphate  (cytosol)
   Genes: RLPCCGM1_RS27800

2. hydroxymethylpyrimidine kinase (ATP), EC 2.7.1.49
   4-Amino-5-hydroxymethyl-2-methylpyrimidine + ATP -> 4-Amino-2-methyl-5-phosphomethylpyrimidine + ADP + H+  (cytosol)
   Genes: RLPCCGM1_RS23070

3. phosphomethylpyrimidine kinase, EC 2.7.4.7
   4-Amino-2-methyl-5-phosphomethylpyrimidine + ATP -> 2-Methyl-4-amino-5-hydroxymethylpyrimidine diphosphate + ADP  (cytosol)
   Genes: RLPCCGM1_RS23070

4. thiamine-phosphate diphosphorylase, EC 2.5.1.3
   2-Methyl-4-amino-5-hydroxymethylpyrimidine diphosphate + 4-Methyl-5-(2-phosphoethyl)-thiazole + H+ -> Diphosphate + Thiamin monophosphate  (cytosol)
   Genes: RLPCCGM1_RS23075 or RLPCCGM1_RS27780

5. 4-amino-2-methyl-5-phosphomethylpyrimidine synthetase
   5-amino-1-(5-phospho-D-ribosyl)imidazole + H2O + NAD+ -> 4-Amino-2-methyl-5-phosphomethylpyrimidine + 2 Formate + 3 H+ + NADH  (cytosol)

6. Glycine oxidase, EC 1.4.3.19
   Glycine + O2 -> Hydrogen peroxide + Iminoglycine  (cytosol)
   Genes: RLPCCGM1_RS11445 or RLPCCGM1_RS27795

7. Glycine oxidase, EC 1.4.3.19, 1.4.3.3
   Glycine + H2O + O2 -> glyoxylate + Hydrogen peroxide + Ammonium  (cytosol)
   Genes: RLPCCGM1_RS27795 or RLPCCGM1_RS11445

8. hydroxyethylthiazole kinase, EC 2.7.1.50
   4-Methyl-5-(2-hydroxyethyl)-thiazole + ATP -> 4-Methyl-5-(2-phosphoethyl)-thiazole + ADP + H+  (cytosol)
   Genes: RLPCCGM1_RS23080

9. thiazole phosphate synthesis
   ATP + L-cysteine + 1-deoxy-D-xylulose 5-phosphate + L-tyrosine -> 4-Hydroxy-benzyl alcohol + 4-Methyl-5-(2-phosphoethyl)-thiazole + L-alanine + AMP + CO2 + H2O + H+ + Diphosphate  (cytosol)
   Genes: RLPCCGM1_RS27790 and unknown genes and RLPCCGM1_RS27785 and RLPCCGM1_RS06745 and unknown gene

10. Thiamin Pyrophosphokinase (Ec 2.7.6.2)
   ATP + Thiamin -> AMP + H+ + Thiamine diphosphate  (cytosol)

Subsystem: Thiamine metabolism